Toll and Imd signaling pathway - Phyllostomus hastatus (greater spear-nosed bat)
KEGG pathway phas04624
Organism: Phyllostomus hastatus (greater spear-nosed bat) (Eukaryotes > Animals > Mammals > Chiroptera)
Genes are placed on KEGG's reference pathway by orthology. The organism may not use every step.
Class: Organismal Systems > Immune system

Insects, such as Drosophila, have evolved complex mechanisms to combat microbial infection. TOLL and IMD pathways are responsible for the immune response that functions through the production of antimicrobial peptides (AMPs). The TOLL pathway mainly detects fungi, Gram-positive bacteria and virulence factors (proteases et al.). Activation of the TOLL pathway results in degradation of Cactus and localization of Dorsal and Dif to the nucleus. On the other hand, the IMD pathway responses to Gram-negative bacteria and leads to the activation of Relish. Dorsal, Dif and Relish induce the transcriptional up-regulation of AMPs in the nucleus.

Interactions and regulation (reference wiring, genes placed by orthology):
* IRAK4 binds MYD88 and IRAK1.
* IRAK1 phosphorylates NFKBIA.
* NFKBIA binds REL.
* FBXW11/BTRC activates NFKBIA by ubiquitination.
* DUOX2/DUOX1 activates Hydrogen peroxide.
* MAP3K4 activates MAP2K3 by phosphorylation.
* MAP2K3 activates MAPK12 group (MAPK12, MAPK11, MAPK13, MAPK14) by phosphorylation.
* MAPK12 group activates ATF2 by phosphorylation.
* UBE2D3 group (UBE2D3, UBE2D2, UBE2D4, UBE2D1, 123824279 [UBE2D], 123824280 [UBE2D], 123824332 [UBE2D], 123824344 [UBE2D], 123824345 [UBE2D], 123824348 [UBE2D], 123824349 [UBE2D], 123824350 [UBE2D], 123824351 [UBE2D], 123824369 [UBE2D], 123824376 [UBE2D], 123824377 [UBE2D]) binds UBE2V1/UBE2V2/123827233 [UBE2V] and BIRC2/BIRC3.
* UBE2V1/UBE2V2/123827233 [UBE2V] binds UBE2N.
* BIRC2/BIRC3 binds UBE2N.
* BIRC2/BIRC3 binds CASP8 (ubiquitination).
* CASP8 binds FADD.
* MAP3K7 activates MAP2K7 by phosphorylation.
* MAP3K7 binds TAB2.
* MAP2K7 activates MAPK10/MAPK9/MAPK8 by phosphorylation.
* IKBKB activates NFKB1 by phosphorylation.
* FAF1 inhibits NFKB1.

Genes:
* PGLYRP3 (123804857): peptidoglycan recognition protein [K01446]
* 123804858: peptidoglycan recognition protein [K01446]
* PGLYRP1 (123822983): peptidoglycan recognition protein [K01446]
* PGLYRP2 (123828374): peptidoglycan recognition protein [K01446]
* FADD (123829338): FAS-associated death domain protein [K02373]
* NFKB1 (123806785): nuclear factor NF-kappa-B p105 subunit isoform X1 [K02580]
* FBXW11 (123808932): F-box/WD repeat-containing protein 11 isoform X1 [K03362]
* BTRC (123828770): F-box/WD repeat-containing protein 1A isoform X1 [K03362]
* CASP8 (123824482): caspase-8 isoform X1 [K04398; EC 3.4.22.61]
* TAB2 (123821688): TGF-beta-activated kinase 1 and MAP3K7-binding protein 2 isoform X1 [K04404]
* MAP3K7 (123821751): mitogen-activated protein kinase kinase kinase 7 isoform X1 [K04427; EC 2.7.11.25]
* MAP3K4 (123821571): mitogen-activated protein kinase kinase kinase 4 isoform X1 [K04428; EC 2.7.11.25]
* MAP2K7 (123826609): dual specificity mitogen-activated protein kinase kinase 7 isoform X1 [K04431; EC 2.7.12.2]
* MAP2K3 (123809430): dual specificity mitogen-activated protein kinase kinase 3 isoform X1 [K04432; EC 2.7.12.2]
* MAPK10 (123806902): mitogen-activated protein kinase 10 isoform X1 [K04440; EC 2.7.11.24]
* MAPK9 (123807193): mitogen-activated protein kinase 9 isoform X1 [K04440; EC 2.7.11.24]
* MAPK8 (123820887): mitogen-activated protein kinase 8 isoform X1 [K04440; EC 2.7.11.24]
* MAPK12 (123816206): mitogen-activated protein kinase 12 [K04441; EC 2.7.11.24]
* MAPK11 (123816247): mitogen-activated protein kinase 11 isoform X1 [K04441; EC 2.7.11.24]
* MAPK13 (123822258): mitogen-activated protein kinase 13 [K04441; EC 2.7.11.24]
* MAPK14 (123822259): mitogen-activated protein kinase 14 isoform X1 [K04441; EC 2.7.11.24]
* JUN (123831409): transcription factor AP-1 [K04448]
* ATF2 (123808666): cyclic AMP-dependent transcription factor ATF-2 isoform X1 [K04450]
* MYD88 (123830839): myeloid differentiation primary response protein MyD88 isoform X1 [K04729]
* IRAK1 (123823090): interleukin-1 receptor-associated kinase 1 isoform X1 [K04730; EC 2.7.11.1]
* IRAK4 (123812800): interleukin-1 receptor-associated kinase 4 isoform X1 [K04733; EC 2.7.11.1]
* NFKBIA (123825207): NF-kappa-B inhibitor alpha [K04734]
* UBE2D3 (123806937): ubiquitin-conjugating enzyme E2 D3 isoform X1 [K06689; EC 2.3.2.23]
* UBE2D2 (123809002): ubiquitin-conjugating enzyme E2 D2 [K06689; EC 2.3.2.23]
* UBE2D4 (123811997): ubiquitin-conjugating enzyme E2 D4 [K06689; EC 2.3.2.23]
* UBE2D1 (123821069): ubiquitin-conjugating enzyme E2 D1 isoform X1 [K06689; EC 2.3.2.23]
* 123824279: ubiquitin-conjugating enzyme E2 D [K06689; EC 2.3.2.23]
* 123824280: ubiquitin-conjugating enzyme E2 D [K06689; EC 2.3.2.23]
* 123824332: ubiquitin-conjugating enzyme E2 D [K06689; EC 2.3.2.23]
* 123824344: ubiquitin-conjugating enzyme E2 D [K06689; EC 2.3.2.23]
* 123824345: ubiquitin-conjugating enzyme E2 D [K06689; EC 2.3.2.23]
* 123824348: ubiquitin-conjugating enzyme E2 D [K06689; EC 2.3.2.23]
* 123824349: ubiquitin-conjugating enzyme E2 D [K06689; EC 2.3.2.23]
* 123824350: ubiquitin-conjugating enzyme E2 D [K06689; EC 2.3.2.23]
* 123824351: ubiquitin-conjugating enzyme E2 D [K06689; EC 2.3.2.23]
* 123824369: ubiquitin-conjugating enzyme E2 D [K06689; EC 2.3.2.23]
* 123824376: ubiquitin-conjugating enzyme E2 D [K06689; EC 2.3.2.23]
* 123824377: ubiquitin-conjugating enzyme E2 D [K06689; EC 2.3.2.23]
* IKBKB (123807522): inhibitor of nuclear factor kappa-B kinase subunit beta isoform X1 [K07209; EC 2.7.11.10]
* REL (123811921): proto-oncogene c-Rel isoform X1 [K09254]
* ANK2 (123813628): ankyrin-2 isoform X1 [K09255]
* UBE2N (123813536): ubiquitin-conjugating enzyme E2 N [K10580; EC 2.3.2.23]
* UBE2V1 (123814735): ubiquitin-conjugating enzyme E2 variant 1 isoform X1 [K10704]
* 123827233: ubiquitin-conjugating enzyme E2 variant 1-like isoform X1 [K10704]
* UBE2V2 (123833317): ubiquitin-conjugating enzyme E2 variant 2 isoform X1 [K10704]
* DUOX2 (123808383): LOW QUALITY PROTEIN: dual oxidase 2 [K13411; EC 1.6.3.1, 1.11.1.-]
* DUOX1 (123808384): LOW QUALITY PROTEIN: dual oxidase 1 [K13411; EC 1.6.3.1, 1.11.1.-]
* BIRC2 (123805465): baculoviral IAP repeat-containing protein 2 [K16060]
* BIRC3 (123805489): baculoviral IAP repeat-containing protein 3 [K16060]
* FAF1 (123830772): FAS-associated factor 1 [K20703]
